MapMan bin: DNA damage response > nucleotide excision repair (NER) > multi-functional TFIIh complex
Species: Actinidia chinensis
Database: MapMan bin assignment (PLAZA 5.0)
Identifier: 14.6.3
Parent bin: DNA damage response > nucleotide excision repair (NER)
Child terms with annotated genes: DNA damage response > nucleotide excision repair (NER) > multi-functional TFIIh complex > CAK kinase module (4); DNA damage response > nucleotide excision repair (NER) > multi-functional TFIIh complex > core module (8)

DNA damage response > nucleotide excision repair (NER) > multi-functional TFIIh complex > CAK kinase module (4):
- Actinidia17118
- Actinidia03321
- Actinidia24370
- Actinidia26604

DNA damage response > nucleotide excision repair (NER) > multi-functional TFIIh complex > core module (8):
Actinidia09142 Actinidia05249 Actinidia28364 Actinidia00838 Actinidia03659 Actinidia03480 Actinidia07118 Actinidia07581
